Clusters of the STRING functional association network
Organism: Mycoplasma feriruminatoris

Mixed, incl. Vitamin transport, and rRNA base methylation: D500_0505, D500_0506, D500_0507, D500_0508, pgsA, gidB, D500_0512, ychF, D500_0514, D500_0515
Mixed, incl. rRNA base methylation, and Ribosomal large subunit binding: pgsA, gidB, D500_0512, ychF, D500_0514
Large ribosomal subunit, and KOW (Kyprides, Ouzounis, Woese) motif.: rplE, rplX, rplN, rpmC, rplV, rplB
MOLPALP family lipoprotein, and Nucleoside triphosphate catabolic process: D500_0268, D500_0269, rdgB, D500_0271, D500_0280
